MapMan bin: RNA processing > pre-RNA splicing > spliceosome-associated non-snRNP MOS4-associated complex (MAC) > associated components > component Prp17
Species: Beta vulgaris subsp. vulgaris
Database: MapMan bin assignment (MapMan store resource 534)
Identifier: 16.1.3.2.11
Parent bin: RNA processing > pre-RNA splicing > spliceosome-associated non-snRNP MOS4-associated complex (MAC) > associated components

Genes assigned to this bin (1):
- bv6_148920_fdmh
